Trehalose biosynthesis in Streptomyces violaceoruber

Class: Glycan biosynthesis. Proteins placed by automatic annotation (unreviewed entries).

Member: trehalose-phosphatase (EC 3.1.3.12). Genes: B1H20_14795 (A0A1V0UB97)
  alpha,alpha-trehalose 6-phosphate + H2O = alpha,alpha-trehalose + phosphate [RHEA:23420]
Other members. Genes: B1H20_28855 (A0A1V0UIQ3)
